Arginine biosynthesis in Candidatus Tachikawaea gelatinosa UwTKB

Genome GCF_000828815.1 (Gammaproteobacteria); 10 of 12 orthologous groups present.

- ArgA, N-acetylglutamate synthase (COG1246; EC 2.3.1.1): TGUWTKB_RS00965 (WP_041062651.1, 438 aa)
- ArgB, N-acetylglutamate kinase (COG0548; EC 2.7.2.8): TGUWTKB_RS00965 (WP_041062651.1, 438 aa), TGUWTKB_RS01610 (WP_041063577.1, 262 aa)
- ArgC, N-acetyl-gamma-glutamylphosphate reductase (COG0002; EC 1.2.1.38): TGUWTKB_RS01605 (WP_041062908.1, 335 aa)
- ArgD, Acetylornithine aminotransferase (COG4992; EC 2.6.1.11;EC 2.6.1.17): TGUWTKB_RS01280 (WP_041062766.1, 405 aa)
- ArgE, Acetylornithine deacetylase (COG0624; EC 3.5.1.16): TGUWTKB_RS00420 (WP_041062403.1, 423 aa), TGUWTKB_RS01600 (WP_041062905.1, 380 aa), TGUWTKB_RS02985 (WP_041063396.1, 376 aa)
- CarA, Carbamoylphosphate synthase small subunit (COG0505; EC 6.3.5.5): TGUWTKB_RS02880 (WP_041063372.1, 383 aa)
- CarB, Carbamoylphosphate synthase large subunit (COG0458; EC 6.3.5.5): TGUWTKB_RS02885 (WP_041063373.1, 1074 aa)
- ArgF, Ornithine carbamoyltransferase (COG0078; EC 2.1.3.3): TGUWTKB_RS00915 (WP_041062625.1, 337 aa)
- ArgG, Argininosuccinate synthase (COG0137; EC 6.3.4.5): TGUWTKB_RS01615 (WP_041062911.1, 408 aa)
- ArgH, Argininosuccinate lyase (COG0165; EC 4.3.2.1): TGUWTKB_RS01620 (WP_041062914.1, 456 aa)
Not found in this genome: ArgJ (COG1364), ArgD (COG0160)
